One subsystem of ecModel_batch_curated (Yeast-Species-GEMs, ec_Saccharomyces_eubayanus_GEM), a genome-scale metabolic model of Saccharomyces eubayanus: 19 reactions and 13 genes.

reaction | equation | compartment | EC | gene rule | PMID
aldehyde dehydrogenase (acetylaldehyde, NAD) | acetaldehyde + H2O + NAD -> acetate + 2 H+ + NADH | mitochondrion | 1.2.1.5 | A0A0L8R9Z8_SACEU or A0A0L8RBL6_SACEU or A0A0L8RKK9_SACEU | -
aldehyde dehydrogenase (acetylaldehyde, NADP) | acetaldehyde + H2O + NADP(+) -> acetate + 2 H+ + NADPH | mitochondrion | 1.2.1.5 | A0A0L8R9Z8_SACEU or A0A0L8RBL6_SACEU or A0A0L8RKK9_SACEU | -
aldehyde dehydrogenase (indole-3-acetaldehyde, NAD) | H2O + indol-3-ylacetaldehyde + NAD -> 2 H+ + indole-3-acetate + NADH | mitochondrion | 1.2.1.5 | A0A0L8R9Z8_SACEU or A0A0L8RBL6_SACEU or A0A0L8RKK9_SACEU | -
aldehyde dehydrogenase (indole-3-acetaldehyde, NADP) | H2O + indol-3-ylacetaldehyde + NADP(+) -> 2 H+ + indole-3-acetate + NADPH | mitochondrion | 1.2.1.5 | A0A0L8R9Z8_SACEU or A0A0L8RBL6_SACEU or A0A0L8RKK9_SACEU | -
Aminobutyraldehyde dehydrogenase | 4-aminobutanal + H2O + NAD -> gamma-aminobutyrate + 2 H+ + NADH | mitochondrion | 1.2.1.5 | A0A0L8R9Z8_SACEU or A0A0L8RBL6_SACEU or A0A0L8RKK9_SACEU | -
saccharopine dehydrogenase (NADP, L-glutamate forming) | H+ + L-allysine + L-glutamate + NADPH -> H2O + L-saccharopine + NADP(+) | cytoplasm | 1.5.1.10 | A0A0L8RDD0_SACEU | -
saccharopine dehydrogenase (NAD, L-lysine forming) (No1) | H2O + L-saccharopine + NAD + 1.4775e-05 prot_A0A0L8RIA8 -> 2-oxoglutarate + H+ + L-lysine + NADH | cytoplasm | - | A0A0L8RIA8_SACEU | -
aldehyde dehydrogenase (acetaldehyde, NADP) | acetaldehyde + H2O + NADP(+) -> acetate + 2 H+ + NADPH | cytoplasm | 1.2.1.4 | A0A0L8R9Z8_SACEU or A0A0L8RBL6_SACEU or A0A0L8RKK9_SACEU | -
aldehyde dehydrogenase (indole-3-acetaldehyde, NADP) | H2O + indol-3-ylacetaldehyde + NADP(+) -> 2 H+ + indole-3-acetate + NADPH | cytoplasm | 1.2.1.4 | A0A0L8R9Z8_SACEU or A0A0L8RBL6_SACEU or A0A0L8RKK9_SACEU | -
succinate-semialdehyde dehydrogenase (NADP) (No1) | H2O + NADP(+) + succinic semialdehyde + 1.5783e-06 prot_A0A0L8RMS0 -> 2 H+ + NADPH + succinate | cytoplasm | - | A0A0L8RMS0_SACEU | -
acetyl-CoA C-acetyltransferase | 2 acetyl-CoA -> acetoacetyl-CoA + CoA | cytoplasm | 2.3.1.9 | A0A0L8RA19_SACEU | -
acetyl-CoA C-acetyltransferase (reversible) | acetoacetyl-CoA + CoA -> 2 acetyl-CoA | cytoplasm | 2.3.1.9 | A0A0L8RA19_SACEU | -
acetyl-CoA C-acetyltransferase | 2 acetyl-CoA -> acetoacetyl-CoA + CoA | mitochondrion | 2.3.1.9 | A0A0L8RA19_SACEU | -
acetyl-CoA C-acetyltransferase (reversible) | acetoacetyl-CoA + CoA -> 2 acetyl-CoA | mitochondrion | 2.3.1.9 | A0A0L8RA19_SACEU | -
glycine-cleavage complex (lipoamide) (arm) | dihydrolipoamide + NAD -> pmet_r_0505 | mitochondrion | - | (A0A0L8RPE1_SACEU and A0A0L8RNY4_SACEU and A0A0L8RKX5_SACEU and A0A0L8RDK2_SACEU) or (A0A0L8RN57_SACEU and A0A0L8RKX5_SACEU and A0A0L8RH29_SACEU) | -
glycine-cleavage complex (lipoamide) (No1) | 3.0899e-07 prot_A0A0L8RDK2 [cytoplasm] + 3.0899e-07 prot_A0A0L8RKX5 [cytoplasm] + 3.0899e-07 prot_A0A0L8RNY4 [cytoplasm] + 3.0899e-07 prot_A0A0L8RPE1 [cytoplasm] + pmet_r_0505 [mitochondrion] -> H+ [mitochondrion] + lipoamide [mitochondrion] + NADH [mitochondrion] | several | - | A0A0L8RPE1_SACEU and A0A0L8RNY4_SACEU and A0A0L8RKX5_SACEU and A0A0L8RDK2_SACEU | -
oxoglutarate dehydrogenase (lipoamide) (No1) | 2-oxoglutarate [mitochondrion] + H+ [mitochondrion] + lipoamide [mitochondrion] + 4.2801e-07 prot_A0A0L8RKX5 [cytoplasm] + 4.2801e-07 prot_A0A0L8RH29 [cytoplasm] + 4.2801e-07 prot_A0A0L8RN57 [cytoplasm] -> CO2 [mitochondrion] + S(8)-succinyldihydrolipoamide [mitochondrion] | several | - | A0A0L8RN57_SACEU and A0A0L8RKX5_SACEU and A0A0L8RH29_SACEU | -
oxoglutarate dehydrogenase (dihydrolipoamide S-succinyltransferase) (No1) | CoA [mitochondrion] + S(8)-succinyldihydrolipoamide [mitochondrion] + 3.0899e-07 prot_A0A0L8RKX5 [cytoplasm] + 3.0899e-07 prot_A0A0L8RH29 [cytoplasm] + 3.0899e-07 prot_A0A0L8RN57 [cytoplasm] -> dihydrolipoamide [mitochondrion] + succinyl-CoA [mitochondrion] | several | - | A0A0L8RN57_SACEU and A0A0L8RKX5_SACEU and A0A0L8RH29_SACEU | -
glycine-cleavage complex (lipoamide) (No2) | 3.0899e-07 prot_A0A0L8RKX5 [cytoplasm] + pmet_r_0505 [mitochondrion] + 3.0899e-07 prot_A0A0L8RH29 [cytoplasm] + 3.0899e-07 prot_A0A0L8RN57 [cytoplasm] -> H+ [mitochondrion] + lipoamide [mitochondrion] + NADH [mitochondrion] | several | - | A0A0L8RN57_SACEU and A0A0L8RKX5_SACEU and A0A0L8RH29_SACEU | -

Subsystem: Lysine degradation